5-methoxycarbonylmethyl-2-thiouridine-tRNA biosynthesis in Glossina brevipalpis

Class: tRNA modification. Proteins placed by automatic annotation (unreviewed entries).

Member: tRNA carboxymethyluridine synthase (EC 2.3.1.311). Genes: GBRI023114 (A0A1A9WKN4)
  uridine(34) in tRNA + acetyl-CoA + S-adenosyl-L-methionine + H2O = 5-(carboxymethyl)uridine(34) in tRNA + 5'-deoxyadenosine + L-methionine + CoA + 2 H(+) [RHEA:61020]
Other members. Genes: GBRI007261 (A0A1A9W5S6), GBRI012996 (A0A1A9WBA1), GBRI013431 (A0A1A9WBK9), GBRI015585 (A0A1A9WDF6), GBRI033438 (A0A1A9WUZ2), GBRI043125 (A0A1A9X3N2)
